A KEGG organism pathway
Organism: Trichechus manatus latirostris (Florida manatee) (Eukaryotes > Animals > Mammals > other Eutheria)
Projected from a reference pathway through KEGG orthologs, so not all of it need apply to this organism.

[Reaction sequence 1]
1. L-Glutamate => 4-Aminobutanoate. L-Glutamate <=> 4-Aminobutanoate + CO2 (R00261, EC 4.1.1.15). Catalysed by glutamate decarboxylase: GAD2 (101343351), GAD1 (101347498).
2. 4-Aminobutanoate <=> Succinate semialdehyde. 4-Aminobutanoate + 2-Oxoglutarate <=> Succinate semialdehyde + L-Glutamate (R01648, EC 2.6.1.19). Catalysed by 4-aminobutyrate aminotransferase / (S)-3-amino-2-methylpropionate transaminase: ABAT (101359178).
3. Succinate semialdehyde => Succinate. Succinate semialdehyde + NAD+ + H2O <=> Succinate + NADH + H+ (R00713, EC 1.2.1.24). Catalysed by succinate-semialdehyde dehydrogenase: ALDH5A1 (101343803).

[Further reactions]
- L-Glutamate <=> Ammonia + 2-Oxoglutarate. L-Glutamate + NAD+ + H2O <=> 2-Oxoglutarate + Ammonia + NADH + H+ (R00243, EC 1.4.1.3). Catalysed by glutamate dehydrogenase (NAD(P)+): GLUD1 (101344667).
- L-Glutamate <=> Ammonia + 2-Oxoglutarate. L-Glutamate + NADP+ + H2O <=> 2-Oxoglutarate + Ammonia + NADPH + H+ (R00248, EC 1.4.1.3). Catalysed by glutamate dehydrogenase (NAD(P)+): GLUD1.
- L-Glutamate => L-Glutamine. ATP + L-Glutamate + Ammonia <=> ADP + Orthophosphate + L-Glutamine (R00253, EC 6.3.1.2). Catalysed by glutamine synthetase: GLUL (101357360).
- L-Glutamine => Ammonia + L-Glutamate. L-Glutamine + H2O <=> L-Glutamate + Ammonia (R00256, EC 3.5.1.2, 6.3.5.5). Catalysed by glutaminase: GLS2 (101347685); carbamoyl-phosphate synthase / aspartate carbamoyltransferase / dihydroorotase: CAD (101359976).
- Ammonia => Carbamoyl phosphate. 2 ATP + Ammonia + CO2 + H2O <=> 2 ADP + Orthophosphate + Carbamoyl phosphate (R00149, EC 6.3.4.16). Catalysed by carbamoyl-phosphate synthase (ammonia): CPS1 (101359193).
- L-Glutamine => Carbamoyl phosphate. 2 ATP + L-Glutamine + HCO3- + H2O <=> 2 ADP + Orthophosphate + L-Glutamate + Carbamoyl phosphate (R00575, EC 6.3.5.5). Catalysed by carbamoyl-phosphate synthase / aspartate carbamoyltransferase / dihydroorotase: CAD.
- 2-Oxoglutaramate => 2-Oxoglutarate. 2-Oxoglutaramate + H2O <=> 2-Oxoglutarate + Ammonia (R00269, EC 3.5.1.3). Catalysed by omega-amidase: NIT2 (101349548).
- L-Glutamine => 5-Phosphoribosylamine. 5-Phosphoribosylamine + Diphosphate + L-Glutamate <=> L-Glutamine + 5-Phospho-alpha-D-ribose 1-diphosphate + H2O (R01072, EC 2.4.2.14). Catalysed by amidophosphoribosyltransferase: PPAT (101346508).
- (S)-1-Pyrroline-5-carboxylate <=> L-Glutamate. (S)-1-Pyrroline-5-carboxylate + NAD+ + 2 H2O <=> L-Glutamate + NADH + H+ (R00707, EC 1.2.1.88). Catalysed by 1-pyrroline-5-carboxylate dehydrogenase: ALDH4A1 (101352535).
- (S)-1-Pyrroline-5-carboxylate <=> L-Glutamate. (S)-1-Pyrroline-5-carboxylate + NADP+ + 2 H2O <=> L-Glutamate + NADPH + H+ (R00708, EC 1.2.1.88). Catalysed by 1-pyrroline-5-carboxylate dehydrogenase: ALDH4A1.
- Citrate => beta-Citryl-L-glutamate. ATP + Citrate + L-Glutamate <=> ADP + Orthophosphate + beta-Citryl-L-glutamate (R10677, EC 6.3.1.17). Catalysed by beta-citrylglutamate/N-acetylaspartylglutamate synthase: RIMKLB (101361972).
- L-Alanine <=> Pyruvate. L-Alanine + 2-Oxoglutarate <=> Pyruvate + L-Glutamate (R00258, EC 2.6.1.2). Catalysed by alanine transaminase: GPT2 (101350116).
- L-Alanine => Pyruvate. L-Alanine + Glyoxylate <=> Pyruvate + Glycine (R00369, EC 2.6.1.44). Catalysed by alanine-glyoxylate transaminase / (R)-3-amino-2-methylpropionate-pyruvate transaminase: AGXT2 (101347029); alanine-glyoxylate transaminase / serine-glyoxylate transaminase / serine-pyruvate transaminase: AGXT (101340497).
- 2-Oxosuccinamate => Oxaloacetate. 2-Oxosuccinamate + H2O <=> Oxaloacetate + Ammonia (R00348, EC 3.5.1.3). Catalysed by omega-amidase: NIT2.
- L-Aspartate <=> Oxaloacetate. L-Aspartate + 2-Oxoglutarate <=> Oxaloacetate + L-Glutamate (R00355, EC 2.6.1.1). Catalysed by aspartate aminotransferase, cytoplasmic: GOT1L1 (101347524), GOT1 (101360025); aspartate aminotransferase, mitochondrial: GOT2 (101346201).
- L-Aspartate => Oxaloacetate. L-Aspartate + H2O + Oxygen <=> Oxaloacetate + Ammonia + Hydrogen peroxide (R00357, EC 1.4.3.2). Catalysed by L-amino-acid oxidase: 101342469, IL4I1 (101351869), 101357695.
- D-Aspartate => Oxaloacetate. D-Aspartate + H2O + Oxygen <=> Oxaloacetate + Ammonia + Hydrogen peroxide (R00359, EC 1.4.3.1). Catalysed by D-aspartate oxidase: DDO (101359266).
- L-Asparagine => L-Aspartate. L-Asparagine + H2O <=> L-Aspartate + Ammonia (R00485, EC 3.5.1.1). Catalysed by L-asparaginase / beta-aspartyl-peptidase: ASRGL1 (101345567).
- L-Aspartate => N-Acetyl-L-aspartate. Acetyl-CoA + L-Aspartate <=> CoA + N-Acetyl-L-aspartate (R00487, EC 2.3.1.17). Catalysed by aspartate N-acetyltransferase: ASPNAT (101362053).
- N-Acetyl-L-aspartate => L-Aspartate. N-Acetyl-L-aspartate + H2O <=> Acetate + L-Aspartate (R00488, EC 3.5.1.15). Catalysed by aspartoacylase: ASPA (101356304).
- L-Aspartate <=> L-Asparagine. ATP + L-Aspartate + L-Glutamine + H2O <=> AMP + Diphosphate + L-Asparagine + L-Glutamate (R00578, EC 6.3.5.4). Catalysed by asparagine synthase (glutamine-hydrolysing): ASNS (101357834).
- L-Aspartate => N6-(1,2-Dicarboxyethyl)-AMP. GTP + IMP + L-Aspartate <=> GDP + Orthophosphate + N6-(1,2-Dicarboxyethyl)-AMP (R01135, EC 6.3.4.4). Catalysed by adenylosuccinate synthase: 101351615, ADSS2 (101353998), ADSS1 (101359972).
- N6-(1,2-Dicarboxyethyl)-AMP => Fumarate. N6-(1,2-Dicarboxyethyl)-AMP <=> Fumarate + AMP (R01083, EC 4.3.2.2). Catalysed by adenylosuccinate lyase: ADSL (101347072).
- L-Aspartate => N-Carbamoyl-L-aspartate. Carbamoyl phosphate + L-Aspartate <=> Orthophosphate + N-Carbamoyl-L-aspartate (R01397, EC 2.1.3.2). Catalysed by carbamoyl-phosphate synthase / aspartate carbamoyltransferase / dihydroorotase: CAD.
- L-Aspartate => N-(L-Arginino)succinate. ATP + L-Citrulline + L-Aspartate <=> AMP + Diphosphate + N-(L-Arginino)succinate (R01954, EC 6.3.4.5). Catalysed by argininosuccinate synthase: ASS1 (101340967).
- N-(L-Arginino)succinate => Fumarate. N-(L-Arginino)succinate <=> Fumarate + L-Arginine (R01086, EC 4.3.2.1). Catalysed by argininosuccinate lyase: ASL (101346066).
- N-Acetyl-L-aspartate => N-Acetylaspartylglutamate. ATP + N-Acetyl-L-aspartate + L-Glutamate <=> ADP + Orthophosphate + N-Acetylaspartylglutamate (R10678, EC 6.3.2.41, 6.3.2.42). Catalysed by beta-citrylglutamate/N-acetylaspartylglutamate synthase: RIMKLB; N-acetylaspartylglutamate/N-acetylaspartylglutamylglutamate synthase: RIMKLA (101348075).
- N-Acetylaspartylglutamate => N-Acetyl-L-aspartate. N-Acetylaspartylglutamate + H2O <=> N-Acetyl-L-aspartate + L-Glutamate (R10687, EC 3.4.17.21). Catalysed by glutamate carboxypeptidase II (folate hydrolase 1): FOLH1 (101357352).
- N-Acetylaspartylglutamate => N-Acetylaspartylglutamylglutamate. ATP + N-Acetylaspartylglutamate + L-Glutamate <=> ADP + Orthophosphate + N-Acetylaspartylglutamylglutamate (R10693, EC 6.3.2.42). Catalysed by N-acetylaspartylglutamate/N-acetylaspartylglutamylglutamate synthase: RIMKLA.
- N-Acetylaspartylglutamylglutamate => N-Acetylaspartylglutamate. N-Acetylaspartylglutamylglutamate + H2O <=> N-Acetylaspartylglutamate + L-Glutamate (R10688, EC 3.4.17.21). Catalysed by glutamate carboxypeptidase II (folate hydrolase 1): FOLH1.

This pathway is Alanine, aspartate and glutamate metabolism - Trichechus manatus latirostris (Florida manatee).
KEGG pathway tmu00250
Class: Metabolism > Amino acid metabolism

[Modules complete in this genome]
- GABA (gamma-Aminobutyrate) shunt (M00027)
